Organism: Thermosulfurimonas dismutans. Proteins placed by automatic annotation (unreviewed entries).

Sub-pathway: spermidine from putrescine
Step 1 of 1: spermidine synthase (EC 2.5.1.16). Genes: speE (TDIS_0876, A0A179D4E3), speE (TDIS_0396, A0A179D8H9)
  S-adenosyl 3-(methylsulfanyl)propylamine + putrescine = S-methyl-5'-thioadenosine + spermidine + H(+) [RHEA:12721]

Pathway: spermidine biosynthesis (amine and polyamine biosynthesis) in Thermosulfurimonas dismutans.
